A KEGG organism pathway
Organism: Solanum verrucosum (Eukaryotes > Plants > Eudicots > Nightshade family)
Genes are placed on KEGG's reference pathway by orthology. The organism may not use every step.
Only part of this genome's gene assignments is listed here.

Reactions:
* (Glc)3 (GlcNAc)2 (Man)9 (PP-Dol)1 + Protein asparagine => Dolichyl diphosphate + (Glc)3 (GlcNAc)2 (Man)9 (Asn)1. Protein asparagine + G00008 <=> Dolichyl diphosphate + G00009 (R05976, EC 2.4.99.18). Catalysed by dolichyl-diphosphooligosaccharide---protein glycosyltransferase subunit 4: 125825977; dolichyl-diphosphooligosaccharide---protein glycosyltransferase subunit DAD1/OST2: 125827211; dolichyl-diphosphooligosaccharide---protein glycosyltransferase subunit DDOST/WBP1: 125816660; oligosaccharyltransferase complex subunit OSTC: 125823957; dolichyl-diphosphooligosaccharide--protein glycosyltransferase subunit KCP2: 125835663.
* (GlcNAc)2 (Man)9 (Asn)1 => (GlcNAc)2 (Man)8 (Asn)1. H2O + G00011 <=> D-Mannose + G10694 (R06722, EC 3.2.1.209). Catalysed by endoplasmic reticulum Man9GlcNAc2 1,2-alpha-mannosidase: 125836439.
* (GlcNAc)2 (Man)5 (Asn)1 => (GlcNAc)3 (Man)5 (Asn)1. UDP-N-acetyl-D-glucosamine + G00012 <=> UDP + G00013 (R05983, EC 2.4.1.101). Catalysed by alpha-1,3-mannosyl-glycoprotein beta-1,2-N-acetylglucosaminyltransferase: 125815150.
* (GlcNAc)3 (Man)5 (Asn)1 => (GlcNAc)3 (Man)3 (Asn)1. G00013 + 2 H2O <=> G00014 + 2 alpha-D-Mannose (R05984, EC 3.2.1.114). Catalysed by alpha-mannosidase II: 125811059.
* (GlcNAc)3 (Man)3 (Asn)1 => (GlcNAc)4 (Man)3 (Asn)1. UDP-N-acetyl-D-glucosamine + G00014 <=> UDP + G00015 (R05985, EC 2.4.1.143). Catalysed by alpha-1,6-mannosyl-glycoprotein beta-1,2-N-acetylglucosaminyltransferase: 125839720.
* (GlcNAc)4 (Man)3 (Asn)1 => (GlcNAc)4 (Man)3 (Xyl)1 (Asn)1. UDP-D-xylose + G00015 <=> UDP + G00179 (R06016, EC 2.4.2.38). Catalysed by glycoprotein 2-beta-D-xylosyltransferase: 125841081.
* UDP-N-acetyl-D-glucosamine + N-Acetyl-D-glucosaminyldiphosphodolichol <=> UDP + N,N'-Chitobiosyldiphosphodolichol (R05970, EC 2.4.1.141). Catalysed by beta-1,4-N-acetylglucosaminyltransferase: 125825949.
* GDP-D-mannose + N,N'-Chitobiosyldiphosphodolichol <=> GDP + G00003 (R05972, EC 2.4.1.142). Catalysed by beta-1,4-mannosyltransferase: 125834977.
* GDP-D-mannose + G00003 <=> GDP + G00004 (R05973, EC 2.4.1.132). Catalysed by alpha-1,3/alpha-1,6-mannosyltransferase: 125807893.
* G00005 + GDP-D-mannose <=> G10526 + GDP (R06127, EC 2.4.1.131). Catalysed by alpha-1,2-mannosyltransferase: 125827362.
* G10526 + GDP-D-mannose <=> G00006 + GDP (R06128, EC 2.4.1.131). Catalysed by alpha-1,2-mannosyltransferase: 125827362.
* GDP-D-mannose + G00004 <=> GDP + G00005 (R06238, EC 2.4.1.257). Catalysed by alpha-1,3/alpha-1,6-mannosyltransferase: 125807893.
* Dolichyl phosphate D-mannose + G00006 <=> Dolichyl phosphate + G10595 (R06258, EC 2.4.1.258). Catalysed by alpha-1,3-mannosyltransferase: 125808291.
* Dolichyl phosphate D-mannose + G10596 <=> Dolichyl phosphate + G10597 (R06260, EC 2.4.1.260). Catalysed by alpha-1,6-mannosyltransferase: 125819658.
* Dolichyl phosphate D-mannose + G10597 <=> Dolichyl phosphate + G00007 (R06261, EC 2.4.1.261). Catalysed by alpha-1,2-mannosyltransferase: 125840517.

Interactions and regulation (reference wiring, genes placed by orthology):
* 125815150 [MGAT1] is linked to 125811059 [MAN2] (relation type not given).
* 125811059 [MAN2] is linked to 125839720 [MGAT2] (relation type not given).
* 125839720 [MGAT2] is linked to 125841081 [XYLT] (relation type not given).

Other genes on the map:
* 125824908: alpha-1,4-fucosyltransferase [K14412; EC 2.4.1.65]

This pathway is Various types of N-glycan biosynthesis - Solanum verrucosum.
KEGG pathway sver00513
Class: Metabolism > Glycan biosynthesis and metabolism

Modules complete in this genome:
* N-glycosylation by oligosaccharyltransferase (M00072)
